MapMan bin: Coenzyme metabolism > prenylquinone biosynthesis > accessory protein activities > accessory protein (COQ9)
Species: Chlamydomonas reinhardtii
Database: MapMan bin assignment (PLAZA 5.0)
Identifier: 7.8.5.3
Parent bin: Coenzyme metabolism > prenylquinone biosynthesis > accessory protein activities

Genes assigned to this bin (1):
- CHLRE_06g269550v5 (uncharacterized protein)
